Organism: Aspergillus fumigatiaffinis. Proteins placed by automatic annotation (unreviewed entries).

Sub-pathway: L-serine from 3-phospho-D-glycerate
Step 1 of 3: phosphoglycerate dehydrogenase (EC 1.1.1.95). Genes: CNMCM6805_004736 (A0A8H4EAN8)
  (2R)-3-phosphoglycerate + NAD(+) = 3-phosphooxypyruvate + NADH + H(+) [RHEA:12641]
Step 2 of 3: phosphoserine transaminase (EC 2.6.1.52). Genes: CNMCM6805_000053 (A0A8H4GZF5)
  O-phospho-L-serine + 2-oxoglutarate = 3-phosphooxypyruvate + L-glutamate [RHEA:14329]
  4-(phosphooxy)-L-threonine + 2-oxoglutarate = (R)-3-hydroxy-2-oxo-4-phosphooxybutanoate + L-glutamate [RHEA:16573]

Not placed at a step:
Other members. Genes: CNMCM6805_004168 (A0A8H4GRB4)

Pathway: L-serine biosynthesis (amino-acid biosynthesis) in Aspergillus fumigatiaffinis.
